Organism: Acinetobacter puyangensis. Proteins placed by automatic annotation (unreviewed entries).

Sub-pathway: adenosylcobalamin from cob(II)yrinate a,c-diamide
Step 2 of 7: corrinoid adenosyltransferase (EC 2.5.1.17). Genes: SAMN05421731_101443 (A0A240E3R0)
  2 cob(II)alamin + reduced [electron-transfer flavoprotein] + 2 ATP = 2 adenosylcob(III)alamin + 2 triphosphate + oxidized [electron-transfer flavoprotein] + 3 H(+) [RHEA:28671]
  2 cob(II)yrinate a,c diamide + reduced [electron-transfer flavoprotein] + 2 ATP = 2 adenosylcob(III)yrinate a,c-diamide + 2 triphosphate + oxidized [electron-transfer flavoprotein] + 3 H(+) [RHEA:11528]
Step 5 of 7: adenosylcobinamide-phosphate guanylyltransferase (EC 2.7.7.62); adenosylcobinamide kinase (EC 2.7.1.156). Genes: SAMN05421731_11342 (A0A240ECX2)
  adenosylcob(III)inamide phosphate + GTP + H(+) = adenosylcob(III)inamide-GDP + diphosphate [RHEA:22712]
  adenosylcob(III)inamide + ATP = adenosylcob(III)inamide phosphate + ADP + H(+) [RHEA:15769]
  adenosylcob(III)inamide + GTP = adenosylcob(III)inamide phosphate + GDP + H(+) [RHEA:15765]
Step 7 of 7: adenosylcobinamide-GDP ribazoletransferase (EC 2.7.8.26). Genes: cobS (SAMN05421731_11345, A0A240EF52)
  alpha-ribazole + adenosylcob(III)inamide-GDP = adenosylcob(III)alamin + GMP + H(+) [RHEA:16049]
  alpha-ribazole 5'-phosphate + adenosylcob(III)inamide-GDP = adenosylcob(III)alamin 5'-phosphate + GMP + H(+) [RHEA:23560]

Sub-pathway: precorrin-2 from uroporphyrinogen III
Step 1 of 1: uroporphyrinogen-III C-methyltransferase (EC 2.1.1.107); precorrin-2 dehydrogenase (EC 1.3.1.76); sirohydrochlorin ferrochelatase (EC 4.99.1.4). Genes: cysG (SAMN05421731_101678, A0A240E4X9)
  uroporphyrinogen III + 2 S-adenosyl-L-methionine = precorrin-2 + 2 S-adenosyl-L-homocysteine + H(+) [RHEA:32459]
  precorrin-2 + NAD(+) = sirohydrochlorin + NADH + 2 H(+) [RHEA:15613]
  siroheme + 2 H(+) = sirohydrochlorin + Fe(2+) [RHEA:24360]

Pathway: adenosylcobalamin biosynthesis (cofactor biosynthesis) in Acinetobacter puyangensis.
